S-adenosyl-L-methionine biosynthesis in Martelella endophytica

Class: Amino-acid biosynthesis. Proteins placed by automatic annotation (unreviewed entries).

Other members. Genes: TM49_19485 (A0A0D5LVG3)
